Organism: Aureimonas ureilytica. Proteins placed by automatic annotation (unreviewed entries).

Sub-pathway: CO(2) and NH(3) from urea (urease route)
Step 1 of 1: urease (EC 3.5.1.5). Genes: ureA (NS365_16275, A0A175RKY0), ureB (NS365_16260, A0A175RL66), ureC (NS365_16240, A0A175RM36)
  urea + 2 H2O + H(+) = hydrogencarbonate + 2 NH4(+) [RHEA:20557]

Pathway: urea degradation (nitrogen metabolism) in Aureimonas ureilytica.
